Organism: Lonicera japonica
Source: MapMan bin assignment (PLAZA 5.0)

Subunit alpha (3):
Lj8A12G8, Lj8A69G13, Lj2A1080G35

Subunit beta (2):
Lj3C860T0 Lj6A732T67

MapMan bin: Amino acid metabolism > biosynthesis > shikimate family > tryptophan > anthranilate synthase heterodimer
Identifier: 4.1.5.3.1
Parent bin: Amino acid metabolism > biosynthesis > shikimate family > tryptophan
Child terms with annotated genes: Amino acid metabolism > biosynthesis > shikimate family > tryptophan > anthranilate synthase heterodimer > subunit alpha (3); Amino acid metabolism > biosynthesis > shikimate family > tryptophan > anthranilate synthase heterodimer > subunit beta (2)
